UDP-N-acetyl-alpha-D-glucosamine biosynthesis in Crocosphaera subtropica ATCC 51142

Class: Nucleotide-sugar biosynthesis. Proteins placed by automatic annotation (unreviewed entries).

Sub-pathway: UDP-N-acetyl-alpha-D-glucosamine from N-acetyl-alpha-D-glucosamine 1-phosphate
Step 1 of 1: UDP-N-acetylglucosamine diphosphorylase (EC 2.7.7.23); glucosamine-1-phosphate N-acetyltransferase (EC 2.3.1.157). Genes: glmU (cce_2076, B1X1J7)
  N-acetyl-alpha-D-glucosamine 1-phosphate + UTP + H(+) = UDP-N-acetyl-alpha-D-glucosamine + diphosphate [RHEA:13509]
  alpha-D-glucosamine 1-phosphate + acetyl-CoA = N-acetyl-alpha-D-glucosamine 1-phosphate + CoA + H(+) [RHEA:13725]
